Galactose metabolism in Verticiella sediminum

Class: Carbohydrate metabolism. Proteins placed by automatic annotation (unreviewed entries).

Member: UDP-glucose 4-epimerase (EC 5.1.3.2). Genes: galE (FOZ76_19195, A0A556ADP7), galE (FOZ76_02750, A0A556B0J6)
  UDP-alpha-D-glucose = UDP-alpha-D-galactose [RHEA:22168]
